# Providencia rettgeri PROV_UAMS_01

Carbohydrate-active enzymes of this genome, by CAZy family (locus or protein name [GenBank protein]).
Taxonomy ID: 587
Lineage: cellular organisms; Bacteria; Pseudomonadati; Pseudomonadota; Gammaproteobacteria; Enterobacterales; Morganellaceae; Providencia
Glycoside Hydrolases (GH) in 15 proteins; GlycosylTransferases (GT) in 28 proteins; Carbohydrate Esterases (CE) in 2 proteins; Auxiliary Activitys (AA) in 1 proteins; Carbohydrate-Binding Modules (CBM) in 1 proteins

GH3 (2): LV777_18875 [UPQ39313.1]; LV777_08615 (NagZ) [UPQ41021.1]
GH4 (1): LV777_14770 [UPQ38555.1]
GH18 (1): LV777_12420 [UPQ38128.1]
GH23 (3): LV777_11870 [UPQ38025.1]; LV777_02795 (SltY) [UPQ39934.1]; LV777_07105 (MltF) [UPQ40744.1]
GH24 (2): LV777_10285 [UPQ37731.1]; LV777_06775 [UPQ40681.1]
GH38 (1): LV777_14125 [UPQ38448.1]
GH73 (1): LV777_12625 (FlgJ) [UPQ38167.1]
GH102 (1): LV777_14990 (MltA) [UPQ38599.1]
GH103 (1): LV777_10815 [UPQ37824.1]
GHnc (2): LV777_02040 [UPQ39794.1]; LV777_08575 (MltG) [UPQ41014.1]
GT2 (3): LV777_11780 (ArnC) [UPQ38009.1]; LV777_19000 [UPQ39338.1]; LV777_02560 [UPQ39891.1]
GT4 (2): LV777_19195 [UPQ39372.1]; LV777_18995 (fragment) [UPQ39337.1]
GT8 (3): LV777_19165 [UPQ39368.1]; LV777_19185 (WaaO) [UPQ39370.1]; LV777_19175 (fragment) [UPQ41301.1]
GT9 (3): LV777_19200 (RfaQ) [UPQ39373.1]; LV777_19125 (RfaF) [UPQ39361.1]; LV777_19130 (RfaC) [UPQ41300.1]
GT19 (1): LV777_14830 (LpxB) [UPQ38567.1]
GT26 (2): LV777_18220 (RffM) [UPQ39200.1]; LV777_19010 [UPQ39340.1]
GT28 (1): LV777_06060 (MurG) [UPQ40544.1]
GT30 (1): LV777_19145 (WaaA) [UPQ39364.1]
GT51 (3): LV777_15725 (MtgA) [UPQ38734.1]; LV777_00455 (MrcA) [UPQ39501.1]; LV777_07335 (PbpC) [UPQ40789.1]
GT52 (1): LV777_19135 [UPQ39362.1]
GT56 (1): LV777_18230 [UPQ39202.1]
GT83 (2): LV777_11765 (ArnT) [UPQ38006.1]; LV777_02090 (ArnT) [UPQ39804.1]
GT119 (2): LV777_06055 (FtsW) [UPQ40543.1]; LV777_14565 (MrdB) [UPQ38522.1]
GT120 (1): LV777_18225 (WzyE) [UPQ39201.1]
GT121 (1): LV777_19160 [UPQ39367.1]
GTnc (1): LV777_18990 [UPQ39336.1]
CE9 (1): LV777_14390 (NagA) [UPQ38497.1]
CE11 (1): LV777_06090 (LpxC) [UPQ40550.1]
AA10 (1): LV777_09875 [UPQ37652.1]
CBM50 (1): LV777_10955 (MepM) [UPQ37852.1]